Pathway: Biotin metabolism - Oleiphilus messinensis
KEGG pathway ome00780
Organism: Oleiphilus messinensis (Prokaryotes > Bacteria > other Gammaproteobacteria > Oleiphilus)
Projected from a reference pathway through KEGG orthologs, so not all of it need apply to this organism.
Class: Metabolism > Metabolism of cofactors and vitamins

## Pimeloyl-ACP biosynthesis, BioC-BioH pathway, malonyl-ACP => pimeloyl-ACP (module M00572, complete in this genome)
1. Malonyl-[acyl-carrier protein] => Malonyl-[acp] methyl ester. S-Adenosyl-L-methionine + Malonyl-[acyl-carrier protein] <=> S-Adenosyl-L-homocysteine + Malonyl-[acp] methyl ester (R09543, EC 2.1.1.197). Catalysed by malonyl-CoA O-methyltransferase: OLMES_1851.
2. Malonyl-[acp] methyl ester => 3-Ketoglutaryl-[acp] methyl ester. Malonyl-[acp] methyl ester + Malonyl-[acyl-carrier protein] <=> 3-Ketoglutaryl-[acp] methyl ester + CO2 + Acyl-carrier protein (R10115, EC 2.3.1.179, 2.3.1.41). Catalysed by 3-oxoacyl-[acyl-carrier-protein] synthase I: OLMES_1021, OLMES_1087, OLMES_2595, OLMES_4843, OLMES_4849; 3-oxoacyl-[acyl-carrier-protein] synthase II: OLMES_1018, OLMES_2226.
3. 3-Ketoglutaryl-[acp] methyl ester => 3-Hydroxyglutaryl-[acp] methyl ester. 3-Ketoglutaryl-[acp] methyl ester + NADPH + H+ <=> 3-Hydroxyglutaryl-[acp] methyl ester + NADP+ (R10116, EC 1.1.1.100). Catalysed by 3-oxoacyl-[acyl-carrier protein] reductase: OLMES_1019, fabG (OLMES_2224), OLMES_4296, OLMES_4371.
4. 3-Hydroxyglutaryl-[acp] methyl ester => Enoylglutaryl-[acp] methyl ester. 3-Hydroxyglutaryl-[acp] methyl ester <=> Enoylglutaryl-[acp] methyl ester + H2O (R10117, EC 4.2.1.59). Catalysed by 3-hydroxyacyl-[acyl-carrier-protein] dehydratase: fabZ (OLMES_1981).
5. Enoylglutaryl-[acp] methyl ester => Glutaryl-[acp] methyl ester. Enoylglutaryl-[acp] methyl ester + NADPH + H+ <=> Glutaryl-[acp] methyl ester + NADP+ (R10118, EC 1.3.1.10). Catalysed by enoyl-[acyl-carrier protein] reductase I: fabI (OLMES_3048).
6. Glutaryl-[acp] methyl ester => 3-Ketopimeloyl-[acp] methyl ester. Glutaryl-[acp] methyl ester + Malonyl-[acyl-carrier protein] <=> 3-Ketopimeloyl-[acp] methyl ester + CO2 + Acyl-carrier protein (R10119, EC 2.3.1.179, 2.3.1.41). Catalysed by 3-oxoacyl-[acyl-carrier-protein] synthase I: OLMES_1021, OLMES_1087, OLMES_2595, OLMES_4843, OLMES_4849; 3-oxoacyl-[acyl-carrier-protein] synthase II: OLMES_1018, OLMES_2226.
7. 3-Ketopimeloyl-[acp] methyl ester => 3-Hydroxypimeloyl-[acp] methyl ester. 3-Ketopimeloyl-[acp] methyl ester + NADPH + H+ <=> 3-Hydroxypimeloyl-[acp] methyl ester + NADP+ (R10120, EC 1.1.1.100). Catalysed by 3-oxoacyl-[acyl-carrier protein] reductase: OLMES_1019, fabG, OLMES_4296, OLMES_4371.
8. 3-Hydroxypimeloyl-[acp] methyl ester => Enoylpimeloyl-[acp] methyl ester. 3-Hydroxypimeloyl-[acp] methyl ester <=> Enoylpimeloyl-[acp] methyl ester + H2O (R10121, EC 4.2.1.59). Catalysed by 3-hydroxyacyl-[acyl-carrier-protein] dehydratase: fabZ.
9. Enoylpimeloyl-[acp] methyl ester => Pimeloyl-[acyl-carrier protein] methyl ester. Enoylpimeloyl-[acp] methyl ester + NADPH + H+ <=> Pimeloyl-[acyl-carrier protein] methyl ester + NADP+ (R10122, EC 1.3.1.10). Catalysed by enoyl-[acyl-carrier protein] reductase I: fabI.
10. Pimeloyl-[acyl-carrier protein] methyl ester => Pimeloyl-[acyl-carrier protein]. Pimeloyl-[acyl-carrier protein] methyl ester + H2O <=> Pimeloyl-[acyl-carrier protein] + Methanol (R09725, EC 3.1.1.85). Catalysed by pimeloyl-[acyl-carrier protein] methyl ester esterase: OLMES_1850.

## Biotin biosynthesis, pimeloyl-ACP/CoA => biotin (module M00123, complete in this genome)
1. Pimeloyl-[acyl-carrier protein] => 8-Amino-7-oxononanoate. Pimeloyl-[acyl-carrier protein] + L-Alanine <=> 8-Amino-7-oxononanoate + Acyl-carrier protein + CO2 (R10124, EC 2.3.1.47). Catalysed by 8-amino-7-oxononanoate synthase: OLMES_1849.
2. New starting compound: Pimeloyl-CoA => 8-Amino-7-oxononanoate. Pimeloyl-CoA + L-Alanine <=> 8-Amino-7-oxononanoate + CoA + CO2 (R03210, EC 2.3.1.47). Catalysed by 8-amino-7-oxononanoate synthase: OLMES_1849.
3. 8-Amino-7-oxononanoate => 7,8-Diaminononanoate. S-Adenosyl-L-methionine + 8-Amino-7-oxononanoate <=> S-Adenosyl-4-methylthio-2-oxobutanoate + 7,8-Diaminononanoate (R03231, EC 2.6.1.62). Catalysed by adenosylmethionine---8-amino-7-oxononanoate aminotransferase: OLMES_1709.
4. 7,8-Diaminononanoate => Dethiobiotin. ATP + 7,8-Diaminononanoate + CO2 <=> ADP + Orthophosphate + Dethiobiotin (R03182, EC 6.3.3.3). Catalysed by dethiobiotin synthetase: OLMES_1852.
5. Dethiobiotin => Biotin. Dethiobiotin + Sulfur donor + 2 S-Adenosyl-L-methionine + 2 e- + 2 H+ <=> Biotin + 2 L-Methionine + 2 5'-Deoxyadenosine (R01078, EC 2.8.1.6). Catalysed by biotin synthase: OLMES_1848.

## Further reactions
* 8-Amino-7-(carboxyamino)nonanoate => Dethiobiotin. 8-Amino-7-(carboxyamino)nonanoate + ATP <=> Dethiobiotin + ADP + Orthophosphate (R12934, EC 6.3.3.3). Catalysed by dethiobiotin synthetase: OLMES_1852.
* Biotin => Biotinyl-5'-AMP. ATP + Biotin <=> Diphosphate + Biotinyl-5'-AMP (R01074, EC 6.3.4.15). Catalysed by BirA family transcriptional regulator, biotin operon repressor / biotin---[acetyl-CoA-carboxylase] ligase: OLMES_0666.
* Biotinyl-5'-AMP => Holo-[carboxylase]. Biotinyl-5'-AMP + Apo-[carboxylase] <=> AMP + Holo-[carboxylase] (R05145, EC 6.3.4.15). Catalysed by BirA family transcriptional regulator, biotin operon repressor / biotin---[acetyl-CoA-carboxylase] ligase: OLMES_0666.

## Modules complete in this genome
* Biotin biosynthesis, pimeloyl-ACP/CoA => biotin (M00123)
* Pimeloyl-ACP biosynthesis, BioC-BioH pathway, malonyl-ACP => pimeloyl-ACP (M00572)
